A KEGG organism pathway
Organism: Citrobacter enshiensis (Prokaryotes > Bacteria > Enterobacteria > Citrobacter)
Genes are placed on KEGG's reference pathway by orthology. The organism may not use every step.

## Reaction sequence 1 (genes listed for only part of it)
1. Sulfur-carrier protein => Adenylyl-[sulfur-carrier protein]. Sulfur-carrier protein + ATP <=> Adenylyl-[sulfur-carrier protein] + Diphosphate (R07459, EC 2.7.7.73). Catalysed by sulfur carrier protein ThiS adenylyltransferase: thiF (P2W74_21780).
2. Adenylyl-[sulfur-carrier protein] => Thiocarboxy-[sulfur-carrier protein]. [Enzyme]-S-sulfanylcysteine + Adenylyl-[sulfur-carrier protein] + Reduced acceptor <=> AMP + Thiocarboxy-[sulfur-carrier protein] + [Enzyme]-cysteine + Acceptor (R07461, EC 2.8.1.4). Catalysed by tRNA uracil 4-sulfurtransferase: thiI (P2W74_17375).
3. New starting compound: L-Tyrosine => Iminoglycine. L-Tyrosine + S-Adenosyl-L-methionine + Reduced acceptor <=> Iminoglycine + 4-Cresol + 5'-Deoxyadenosine + L-Methionine + Acceptor (R10246, EC 4.1.99.19). Catalysed by 2-iminoacetate synthase: thiH (P2W74_21795).
4. 1-Deoxy-D-xylulose 5-phosphate + Iminoglycine + Thiocarboxy-[sulfur-carrier protein] => 2-[(2R,5Z)-2-Carboxy-4-methylthiazol-5(2H)-ylidene]ethyl phosphate. 1-Deoxy-D-xylulose 5-phosphate + Iminoglycine + Thiocarboxy-[sulfur-carrier protein] <=> 2-[(2R,5Z)-2-Carboxy-4-methylthiazol-5(2H)-ylidene]ethyl phosphate + Sulfur-carrier protein + 2 H2O (R10247, EC 2.8.1.10). Catalysed by thiazole synthase: thiG (P2W74_21790).
5. 2-[(2R,5Z)-2-Carboxy-4-methylthiazol-5(2H)-ylidene]ethyl phosphate => 2-(2-Carboxy-4-methylthiazol-5-yl)ethyl phosphate. Reaction R09977. No gene is listed for this step.
6. New starting compound: Aminoimidazole ribotide => 4-Amino-2-methyl-5-(phosphooxymethyl)pyrimidine. Aminoimidazole ribotide + S-Adenosyl-L-methionine <=> 4-Amino-2-methyl-5-(phosphooxymethyl)pyrimidine + 5'-Deoxyadenosine + L-Methionine + Formate + CO (R03472, EC 4.1.99.17). Catalysed by phosphomethylpyrimidine synthase: thiC (P2W74_21770).
7. 4-Amino-2-methyl-5-(phosphooxymethyl)pyrimidine => 4-Amino-5-hydroxymethyl-2-methylpyrimidine diphosphate. ATP + 4-Amino-2-methyl-5-(phosphooxymethyl)pyrimidine <=> ADP + 4-Amino-5-hydroxymethyl-2-methylpyrimidine diphosphate (R04509, EC 2.7.4.7). Catalysed by hydroxymethylpyrimidine/phosphomethylpyrimidine kinase: thiD (P2W74_08160).
8. 4-Amino-5-hydroxymethyl-2-methylpyrimidine diphosphate + 2-(2-Carboxy-4-methylthiazol-5-yl)ethyl phosphate => Thiamin monophosphate. 4-Amino-5-hydroxymethyl-2-methylpyrimidine diphosphate + 2-(2-Carboxy-4-methylthiazol-5-yl)ethyl phosphate <=> Thiamin monophosphate + Diphosphate + CO2 (R10712, EC 2.5.1.3). Catalysed by thiamine-phosphate pyrophosphorylase: thiE (P2W74_21775).
9. Thiamin monophosphate => Thiamin diphosphate. ATP + Thiamin monophosphate <=> ADP + Thiamin diphosphate (R00617, EC 2.7.4.16). Catalysed by thiamine-monophosphate kinase: thiL (P2W74_17405).

## Reaction sequence 2
1. 5-(2-Hydroxyethyl)-4-methylthiazole => 4-Methyl-5-(2-phosphooxyethyl)thiazole. ATP + 5-(2-Hydroxyethyl)-4-methylthiazole <=> ADP + 4-Methyl-5-(2-phosphooxyethyl)thiazole (R04448, EC 2.7.1.50). Catalysed by hydroxyethylthiazole kinase: thiM (P2W74_08155).
2. New starting compound: 4-Amino-5-hydroxymethyl-2-methylpyrimidine => 4-Amino-2-methyl-5-(phosphooxymethyl)pyrimidine. ATP + 4-Amino-5-hydroxymethyl-2-methylpyrimidine <=> ADP + 4-Amino-2-methyl-5-(phosphooxymethyl)pyrimidine (R03471, EC 2.7.1.49). Catalysed by hydroxymethylpyrimidine/phosphomethylpyrimidine kinase: thiD.
3. 4-Amino-2-methyl-5-(phosphooxymethyl)pyrimidine => 4-Amino-5-hydroxymethyl-2-methylpyrimidine diphosphate. Reaction R04509 (thiD), as in step 7 of reaction sequence 1.
4. 4-Amino-5-hydroxymethyl-2-methylpyrimidine diphosphate + 4-Methyl-5-(2-phosphooxyethyl)thiazole => Thiamin monophosphate. 4-Amino-5-hydroxymethyl-2-methylpyrimidine diphosphate + 4-Methyl-5-(2-phosphooxyethyl)thiazole <=> Diphosphate + Thiamin monophosphate (R03223, EC 2.5.1.3). Catalysed by thiamine-phosphate pyrophosphorylase: thiE.

## Further reactions
  Thiamin monophosphate => Thiamine. Thiamin monophosphate + H2O <=> Thiamine + Orthophosphate (R02135, EC 3.1.3.1). Catalysed by alkaline phosphatase: phoA (P2W74_17620).
  Thiamin diphosphate => Thiamin triphosphate. Thiamin diphosphate + ADP <=> Thiamin triphosphate + AMP (R11319, EC 2.7.4.3). Catalysed by adenylate kinase: adk (P2W74_17050).
  Thiamine => Thiamin monophosphate. ATP + Thiamine <=> ADP + Thiamin monophosphate (R02134, EC 2.7.1.89). Catalysed by thiamine kinase: thiK (P2W74_10075).
  D-Glyceraldehyde 3-phosphate + Pyruvate => 1-Deoxy-D-xylulose 5-phosphate. Pyruvate + D-Glyceraldehyde 3-phosphate <=> 1-Deoxy-D-xylulose 5-phosphate + CO2 (R05636, EC 2.2.1.7). Catalysed by 1-deoxy-D-xylulose-5-phosphate synthase: dxs (P2W74_17390).
  [Enzyme]-cysteine + L-Cysteine => [Enzyme]-S-sulfanylcysteine. [Enzyme]-cysteine + L-Cysteine <=> [Enzyme]-S-sulfanylcysteine + L-Alanine (R07460, EC 2.8.1.7). Catalysed by cysteine desulfurase: iscS (P2W74_06230).

The pathway described above: Thiamine metabolism - Citrobacter enshiensis
KEGG pathway cens00730
Class: Metabolism > Metabolism of cofactors and vitamins

## Modules complete in this genome
  Thiamine biosynthesis, prokaryotes, AIR (+ DXP/tyrosine) => TMP/TPP (M00127)
  Thiamine salvage pathway, HMP/HET => TMP (M00899)
